CTP biosynthesis via de novo pathway in Rugamonas apoptosis

Class: Pyrimidine metabolism. Proteins placed by automatic annotation (unreviewed entries).

Sub-pathway: UDP from UMP (UMPK route)
Step 1 of 1: UMP kinase (EC 2.7.4.22). Genes: pyrH (H3H39_16985, A0A7W2ILR6)
  UMP + ATP = UDP + ADP [RHEA:24400]

Sub-pathway: CTP from UDP
Step 2 of 2: CTP synthase (glutamine hydrolyzing) (EC 6.3.4.2). Genes: pyrG (H3H39_04490, A0A7W2F7A6)
  UTP + L-glutamine + ATP + H2O = CTP + L-glutamate + ADP + phosphate + 2 H(+) [RHEA:26426]
  L-glutamine + H2O = L-glutamate + NH4(+) [RHEA:15889]
  UTP + NH4(+) + ATP = CTP + ADP + phosphate + 2 H(+) [RHEA:16597]
